Glutathione metabolism in Vibrio genomosp. F10

Class: Sulfur metabolism. Proteins placed by automatic annotation (unreviewed entries).

Member: gamma-glutamyltransferase (EC 2.3.2.2); glutathione gamma-glutamate hydrolase (EC 3.4.19.13). Genes: A6E14_00890 (A0A1B9R1L0)
  an N-terminal (5-L-glutamyl)-[peptide] + an alpha-amino acid = 5-L-glutamyl amino acid + an N-terminal L-alpha-aminoacyl-[peptide] [RHEA:23904]
  glutathione + H2O = L-cysteinylglycine + L-glutamate [RHEA:28807]
  an S-substituted glutathione + H2O = an S-substituted L-cysteinylglycine + L-glutamate [RHEA:59468]
